Organism: Helianthus annuus

Inferred computationally, by protein orthology, from the curated rice pathway; names of forms and residue numbers follow that pathway's proteins.

Steps in order:

Reaction 1: Activation of E2F:DP complex
Inputs: DP:E2F:RBR
Outputs: DP:E2F + phospho-HanXRQr2_Chr06g0254651 (LOC110865212)
Location: nucleoplasm
Catalysed by: Phospho-CDKA:CycD, cyclin-dependent protein serine/threonine kinase activity (EC 2.7.11.22)
Where:
  DP:E2F:RBR = complex of Homologues of DP transcription factor, Homologues of E2F1, LOC110865212
  Homologues of DP transcription factor = any of LOC110924365, LOC118480404, LOC110898407
  Homologues of E2F1 = any of LOC110889253, LOC110908402, LOC110898181
  DP:E2F = complex of Homologues of DP transcription factor, Homologues of E2F1
  phospho-HanXRQr2_Chr06g0254651 (LOC110865212): with phosphorylated residue
  Phospho-CDKA:CycD = complex of CycD, Homologues of Phospho-CDKA-1
  CycD = any of Homologues of CycD2-1, Homologues of CycD3-2, Homologues of CycD4-1
  Homologues of CycD2-1 = any of LOC110936151, LOC110920851
  Homologues of CycD3-2 = any of LOC110895523, LOC110904949, LOC110879382, LOC110916393, LOC110915273, LOC110912611, LOC110911018, LOC110938235, LOC110895897
  Homologues of CycD4-1 = any of LOC110920673, LOC110883788, LOC110934832, LOC110942409, LOC110912041
  Homologues of Phospho-CDKA-1 = any of phospho-HanXRQr2_Chr17g0819931 (LOC110921605), phospho-HanXRQr2_Chr16g0764961 (LOC118487960)
  phospho-HanXRQr2_Chr17g0819931 (LOC110921605): with phosphorylated residue
  phospho-HanXRQr2_Chr16g0764961 (LOC118487960): with phosphorylated residue

Genes (sub-pathways included) (60): HanXRQr2_Chr06g0274581, HanXRQr2_Chr09g0375511, HanXRQr2_Chr09g0375531, HanXRQr2_Chr11g0501081, LOC110864584, LOC110864615, LOC110865175, LOC110865207, LOC110865212, LOC110867743, LOC110868531, LOC110871821, LOC110873292, LOC110876388, LOC110879382, LOC110883788, LOC110884591, LOC110885578, LOC110889253, LOC110893725, LOC110893929, LOC110894347, LOC110894567, LOC110895523, LOC110895897, LOC110897923, LOC110898181, LOC110898407, LOC110903948, LOC110904949, LOC110908402, LOC110908892, LOC110909930, LOC110911018, LOC110912041, LOC110912611, LOC110912688, LOC110914951, LOC110915273, LOC110915694, LOC110916393, LOC110919128, LOC110920673, LOC110920851, LOC110921605, LOC110922897, LOC110923000, LOC110924365, LOC110928430, LOC110934832, LOC110936133, LOC110936151, LOC110937382, LOC110937625, LOC110938235, LOC110940578, LOC110942409, LOC110943171, LOC118480404, LOC118487960

Pathway: G1/S transition
Plant Reactome R-HAN-9640887

Part of: Mitosis
Contains the pathways:
- Assembly of pre-replication complex (followed by: Activation of pre-replication complex)
- Activation of pre-replication complex